A KEGG organism pathway
Organism: Penaeus chinensis (fleshy prawn) (Eukaryotes > Animals > other Arthropods > Crustaceans)
Genes are placed on KEGG's reference pathway by orthology. The organism may not use every step.

[Interactions and regulation (reference wiring, genes placed by orthology)]
  raptor binds Tor.
  Tor binds Lst8.
  The complex of raptor + Tor + Lst8 inhibits the complex of 125025612 [ULK2] + 125031250 [ATG13] + Atg101 by phosphorylation.
  The complex of raptor + Tor + Lst8 activates Tap42.
  Tap42 activates 125043877 [PPP2C].
  125043877 [PPP2C] inhibits the complex of 125025612 [ULK2] + 125031250 [ATG13] + Atg101 by dephosphorylation.
  125025612 [ULK2] activates 125031250 [ATG13].
  125031250 [ATG13] binds Atg101.
  Atg10 activates Atg12.
  Atg5 binds Atg12.
  Atg16 binds the complex of Atg12 + Atg5.
  The complex of Atg16 + Atg12 + Atg5 indirectly activates Atg8a/125047909 [GABARAP].
  The complex of Atg16 + Atg12 + Atg5 activates Atg3.
  Atg3 activates Atg8a/125047909 [GABARAP].
  Atg4b/Atg4a activates Atg8a/125047909 [GABARAP].
  Atg4b/Atg4a inhibits the complex of Atg8a/125047909 [GABARAP] + Phosphatidylethanolamine.
  Atg7 activates Atg12 and Atg8a/125047909 [GABARAP].

[Genes]
  raptor (125028217): regulatory-associated protein of mTOR-like [K07204]
  Tor (125034330): serine/threonine-protein kinase mTOR-like isoform X1 [K07203; EC 2.7.11.1]
  Lst8 (125037413): target of rapamycin complex subunit lst8-like isoform X1 [K08266]
  125025612: serine/threonine-protein kinase unc-51-like isoform X1 [K08269; EC 2.7.11.1]
  125031250: autophagy-related protein 13-like [K08331]
  Atg101 (125034760): autophagy-related protein 101-like [K19730]
  Tap42 (125035856): immunoglobulin-binding protein 1-like [K17606]
  125043877: serine/threonine-protein phosphatase 2A catalytic subunit beta isoform-like [K04382; EC 3.1.3.16]
  Atg9 (125045477): autophagy-related protein 9A-like [K17907]
  125043934: autophagy-related protein 2 homolog A-like [K17906]
  125034319: WD repeat domain phosphoinositide-interacting protein 2-like isoform X1 [K17908]
  Atg6 (125039134): beclin-1-like protein [K08334]
  Vps15 (125046127): phosphoinositide 3-kinase regulatory subunit 4-like [K08333; EC 2.7.11.1]
  Atg12 (125041823): autophagy protein 12-like [K08336]
  Atg5 (125047653): autophagy protein 5-like [K08339]
  Atg16 (125044282): autophagy-related protein 16-like [K17890]
  Atg7 (125046156): ubiquitin-like modifier-activating enzyme ATG7 [K08337]
  Atg10 (125041822): ubiquitin-like-conjugating enzyme ATG10 isoform X1 [K17888]
  Atg3 (125036151): ubiquitin-like-conjugating enzyme ATG3 [K08343]
  Atg8a (125042574): gamma-aminobutyric acid receptor-associated protein [K08341]
  125047909: gamma-aminobutyric acid receptor-associated protein-like 1 [K08341]
  Atg4b (125033004): cysteine protease ATG4D-like [K08342; EC 3.4.22.-]
  Atg4a (125047743): cysteine protease ATG4B-like isoform X1 [K08342; EC 3.4.22.-]

This pathway is Autophagy - other - Penaeus chinensis (fleshy prawn).
KEGG pathway pchn04136
Class: Cellular Processes > Transport and catabolism
